One subsystem of ecModel_batch_improved (Yeast-Species-GEMs, ec_Kluyveromyces_lactis_GEM), a genome-scale metabolic model of Kluyveromyces lactis: 137 reactions and 19 genes.

1. acetyl-CoA C-acyltransferase (palmitoyl-CoA), EC 2.3.1.16
   3-oxooctadecanoyl-CoA + coenzyme A → acetyl-CoA + palmitoyl-CoA  (peroxisome)
   Genes: Q6CKG4_KLULA

2. fatty-acid--CoA ligase (hexadecanoate) (reversible), EC 6.2.1.3
   AMP + diphosphate + palmitoyl-CoA → ATP + coenzyme A + palmitate  (peroxisome)
   Genes: Q6CVJ4_KLULA

3. fatty-acid--CoA ligase (hexadecanoate), EC 6.2.1.3
   ATP + coenzyme A + palmitate → AMP + diphosphate + palmitoyl-CoA  (peroxisome)
   Genes: Q6CVJ4_KLULA

4. acyl-CoA oxidase (hexadecanoyl-CoA) (No1)
   oxygen [peroxisome] + palmitoyl-CoA [peroxisome] + 3.2337e-05 prot_Q6CKK7 [cytoplasm] → hexadec-2-enoyl-CoA [peroxisome] + hydrogen peroxide [peroxisome]
   Genes: ACOX_KLULA

5. acetyl-CoA C-acyltransferase (tetracosanoyl-CoA), EC 2.3.1.16
   3-oxohexacosanoyl-CoA + coenzyme A → acetyl-CoA + tetracosanoyl-CoA  (peroxisome)
   Genes: Q6CKG4_KLULA

6. acyl-CoA oxidase (tetracosanoyl-CoA) (No1)
   oxygen [peroxisome] + tetracosanoyl-CoA [peroxisome] + 3.2337e-05 prot_Q6CKK7 [cytoplasm] → hydrogen peroxide [peroxisome] + trans-tetracos-2-enoyl-CoA [peroxisome]
   Genes: ACOX_KLULA

7. acetyl-CoA C-acyltransferase (myristoyl-CoA), EC 2.3.1.16
   3-oxopalmitoyl-CoA + coenzyme A → acetyl-CoA + myristoyl-CoA  (peroxisome)
   Genes: Q6CKG4_KLULA

8. fatty-acid--CoA ligase (tetradecanoate) (reversible), EC 6.2.1.3
   AMP + diphosphate + myristoyl-CoA → ATP + coenzyme A + myristate  (peroxisome)
   Genes: Q6CVJ4_KLULA

9. fatty-acid--CoA ligase (tetradecanoate), EC 6.2.1.3
   ATP + coenzyme A + myristate → AMP + diphosphate + myristoyl-CoA  (peroxisome)
   Genes: Q6CVJ4_KLULA

10. acyl-CoA oxidase (tetradecanoyl-CoA) (No1)
   myristoyl-CoA [peroxisome] + oxygen [peroxisome] + 3.2337e-05 prot_Q6CKK7 [cytoplasm] → hydrogen peroxide [peroxisome] + trans-tetradec-2-enoyl-CoA [peroxisome]
   Genes: ACOX_KLULA

11. acetyl-CoA C-acyltransferase (lauroyl-CoA), EC 2.3.1.16
   3-oxotetradecanoyl-CoA + coenzyme A → acetyl-CoA + lauroyl-CoA  (peroxisome)
   Genes: Q6CKG4_KLULA

12. fatty-acid--CoA ligase (dodecanoate) (reversible), EC 6.2.1.3
   AMP + diphosphate + lauroyl-CoA → ATP + coenzyme A + laurate  (peroxisome)
   Genes: Q6CVJ4_KLULA

13. fatty-acid--CoA ligase (dodecanoate), EC 6.2.1.3
   ATP + coenzyme A + laurate → AMP + diphosphate + lauroyl-CoA  (peroxisome)
   Genes: Q6CVJ4_KLULA

14. acyl-CoA oxidase (dodecanoyl-CoA) (No1)
   lauroyl-CoA [peroxisome] + oxygen [peroxisome] + 3.2337e-05 prot_Q6CKK7 [cytoplasm] → hydrogen peroxide [peroxisome] + trans-dodec-2-enoyl-CoA [peroxisome]
   Genes: ACOX_KLULA

15. acetyl-CoA C-acyltransferase (octanoyl-CoA), EC 2.3.1.16
   3-oxodecanoyl-CoA + coenzyme A → acetyl-CoA + octanoyl-CoA  (peroxisome)
   Genes: Q6CKG4_KLULA

16. fatty-acid--CoA ligase (octanoate) (reversible), EC 6.2.1.3
   AMP + diphosphate + octanoyl-CoA → ATP + coenzyme A + octanoate  (peroxisome)
   Genes: Q6CVJ4_KLULA

17. fatty-acid--CoA ligase (octanoate), EC 6.2.1.3
   ATP + coenzyme A + octanoate → AMP + diphosphate + octanoyl-CoA  (peroxisome)
   Genes: Q6CVJ4_KLULA

18. acyl-CoA oxidase (octanoyl-CoA) (No1)
   octanoyl-CoA [peroxisome] + oxygen [peroxisome] + 8.0051e-05 prot_Q6CKK7 [cytoplasm] → hydrogen peroxide [peroxisome] + trans-oct-2-enoyl-CoA [peroxisome]
   Genes: ACOX_KLULA

19. acetyl-CoA C-acyltransferase (decanoyl-CoA), EC 2.3.1.16
   3-oxolauroyl-CoA + coenzyme A → acetyl-CoA + decanoyl-CoA  (peroxisome)
   Genes: Q6CKG4_KLULA

20. fatty-acid--CoA ligase (decanoate) (reversible), EC 6.2.1.3
   AMP + decanoyl-CoA + diphosphate → ATP + coenzyme A + decanoate  (peroxisome)
   Genes: Q6CVJ4_KLULA

21. fatty-acid--CoA ligase (decanoate), EC 6.2.1.3
   ATP + coenzyme A + decanoate → AMP + decanoyl-CoA + diphosphate  (peroxisome)
   Genes: Q6CVJ4_KLULA

22. acyl-CoA oxidase (decanoyl-CoA) (No1)
   decanoyl-CoA [peroxisome] + oxygen [peroxisome] + 0.00018155 prot_Q6CKK7 [cytoplasm] → hydrogen peroxide [peroxisome] + trans-dec-2-enoyl-CoA [peroxisome]
   Genes: ACOX_KLULA

23. acetyl-CoA C-acyltransferase (acetyl-CoA), EC 2.3.1.16
   coenzyme A + acetoacetyl-CoA → 2 acetyl-CoA  (peroxisome)
   Genes: Q6CKG4_KLULA

24. acetyl-CoA C-acyltransferase (butanoyl-CoA), EC 2.3.1.16
   coenzyme A + 3-oxohexanoyl-CoA → acetyl-CoA + butanoyl-CoA  (peroxisome)
   Genes: Q6CKG4_KLULA

25. acyl-CoA oxidase (butanoyl-CoA) (No1)
   oxygen [peroxisome] + butanoyl-CoA [peroxisome] + 3.2337e-05 prot_Q6CKK7 [cytoplasm] → hydrogen peroxide [peroxisome] + but-2-enoyl-CoA [peroxisome]
   Genes: ACOX_KLULA

26. acetyl-CoA C-acyltransferase (hexanoyl-CoA), EC 2.3.1.16
   coenzyme A + 3-oxooctanoyl-CoA → acetyl-CoA + hexanoyl-CoA  (peroxisome)
   Genes: Q6CKG4_KLULA

27. acyl-CoA oxidase (hexanoyl-CoA) (No1)
   oxygen [peroxisome] + hexanoyl-CoA [peroxisome] + 3.2337e-05 prot_Q6CKK7 [cytoplasm] → hydrogen peroxide [peroxisome] + trans-hex-2-enoyl-CoA [peroxisome]
   Genes: ACOX_KLULA

28. acetyl-CoA C-acyltransferase (stearoyl-CoA), EC 2.3.1.16
   coenzyme A + 3-oxoicosanoyl-CoA → acetyl-CoA + stearoyl-CoA  (peroxisome)
   Genes: Q6CKG4_KLULA

29. fatty-acid--CoA ligase (octadecanoate), peroxisome (reversible), EC 6.2.1.3
   AMP + diphosphate + stearoyl-CoA → ATP + coenzyme A + stearate  (peroxisome)
   Genes: Q6CVJ4_KLULA

30. fatty-acid--CoA ligase (octadecanoate), peroxisome, EC 6.2.1.3
   ATP + coenzyme A + stearate → AMP + diphosphate + stearoyl-CoA  (peroxisome)
   Genes: Q6CVJ4_KLULA

31. acyl-CoA oxidase (octadecanoyl-CoA) (No1)
   oxygen [peroxisome] + stearoyl-CoA [peroxisome] + 3.2337e-05 prot_Q6CKK7 [cytoplasm] → hydrogen peroxide [peroxisome] + trans-octadec-2-enoyl-CoA [peroxisome]
   Genes: ACOX_KLULA

32. acetyl-CoA C-acyltransferase (icosanoyl-CoA), EC 2.3.1.16
   coenzyme A + 3-oxodocosanoyl-CoA → acetyl-CoA + icosanoyl-CoA  (peroxisome)
   Genes: Q6CKG4_KLULA

33. acyl-CoA oxidase (icosanoyl-CoA) (No1)
   oxygen [peroxisome] + icosanoyl-CoA [peroxisome] + 3.2337e-05 prot_Q6CKK7 [cytoplasm] → hydrogen peroxide [peroxisome] + trans-icos-2-enoyl-CoA [peroxisome]
   Genes: ACOX_KLULA

34. acetyl-CoA C-acyltransferase (docosanoyl-CoA), EC 2.3.1.16
   coenzyme A + 3-oxotetracosanoyl-CoA → acetyl-CoA + docosanoyl-CoA  (peroxisome)
   Genes: Q6CKG4_KLULA

35. acyl-CoA oxidase (docosanoyl-CoA) (No1)
   oxygen [peroxisome] + docosanoyl-CoA [peroxisome] + 3.2337e-05 prot_Q6CKK7 [cytoplasm] → hydrogen peroxide [peroxisome] + trans-docos-2-enoyl-CoA [peroxisome]
   Genes: ACOX_KLULA

36. acetyl-CoA C-acyltransferase (cis-tetradec-7-enoyl-CoA), EC 2.3.1.16
   coenzyme A + 3-oxo-cis-hexadec-9-enoyl-CoA → acetyl-CoA + cis-tetradec-7-enoyl-CoA  (peroxisome)
   Genes: Q6CKG4_KLULA

37. acyl-CoA oxidase (cis-tetradec-7-enoyl-CoA) (No1)
   oxygen [peroxisome] + cis-tetradec-7-enoyl-CoA [peroxisome] + 3.2337e-05 prot_Q6CKK7 [cytoplasm] → hydrogen peroxide [peroxisome] + trans-2,cis-7-tetradecadienoyl-CoA [peroxisome]
   Genes: ACOX_KLULA

38. acetyl-CoA C-acyltransferase (cis-dodec-5-enoyl-CoA), EC 2.3.1.16
   coenzyme A + 3-oxo-cis-tetradec-7-enoyl-CoA → acetyl-CoA + cis-dodec-5-enoyl-CoA  (peroxisome)
   Genes: Q6CKG4_KLULA

39. acyl-CoA oxidase (cis-dodec-5-enoyl-CoA) (No1)
   oxygen [peroxisome] + cis-dodec-5-enoyl-CoA [peroxisome] + 3.2337e-05 prot_Q6CKK7 [cytoplasm] → hydrogen peroxide [peroxisome] + trans-2,cis-5-dodecadienoyl-CoA [peroxisome]
   Genes: ACOX_KLULA

40. acetyl-CoA C-acyltransferase (cis-dec-3-enoyl-CoA), EC 2.3.1.16
   coenzyme A + 3-oxo-cis-dodec-5-enoyl-CoA → acetyl-CoA + cis-dec-3-enoyl-CoA  (peroxisome)
   Genes: Q6CKG4_KLULA

41. acetyl-CoA C-acyltransferase (cis-hexadec-7-enoyl-CoA), EC 2.3.1.16
   coenzyme A + 3-oxo-cis-octadec-9-enoyl-CoA → acetyl-CoA + cis-hexadec-7-enoyl-CoA  (peroxisome)
   Genes: Q6CKG4_KLULA

42. acyl-CoA oxidase (cis-hexadec-7-enoyl-CoA) (No1)
   oxygen [peroxisome] + cis-hexadec-7-enoyl-CoA [peroxisome] + 3.2337e-05 prot_Q6CKK7 [cytoplasm] → hydrogen peroxide [peroxisome] + trans-2,cis-7-hexadecadienoyl-CoA [peroxisome]
   Genes: ACOX_KLULA

43. acetyl-CoA C-acyltransferase (cis-tetradec-5-enoyl-CoA), EC 2.3.1.16
   coenzyme A + 3-oxo-cis-hexadec-7-enoyl-CoA → acetyl-CoA + cis-tetradec-5-enoyl-CoA  (peroxisome)
   Genes: Q6CKG4_KLULA

44. acyl-CoA oxidase (cis-tetradec-5-enoyl-CoA) (No1)
   oxygen [peroxisome] + cis-tetradec-5-enoyl-CoA [peroxisome] + 3.2337e-05 prot_Q6CKK7 [cytoplasm] → hydrogen peroxide [peroxisome] + trans-2,cis-5-tetradecadienoyl-CoA [peroxisome]
   Genes: ACOX_KLULA

45. acetyl-CoA C-acyltransferase (cis-dodec-3-enoyl-CoA), EC 2.3.1.16
   coenzyme A + 3-oxo-cis-tetradec-5-enoyl-CoA → acetyl-CoA + cis-dodec-3-enoyl-CoA  (peroxisome)
   Genes: Q6CKG4_KLULA

46. acyl-CoA oxidase (hexacosanoyl-CoA) (No1)
   hexacosanoyl-CoA [peroxisome] + oxygen [peroxisome] + 3.2337e-05 prot_Q6CKK7 [cytoplasm] → hydrogen peroxide [peroxisome] + trans-hexacos-2-enoyl-CoA [peroxisome]
   Genes: ACOX_KLULA

47. enoyl-ACP reductase (butanoyl-ACP) (No1)
   H+ [mitochondrion] + NADPH [mitochondrion] + trans-but-2-enoyl-ACP [mitochondrion] + 0.0064599 prot_Q6CIR6 [cytoplasm] → NADP(+) [mitochondrion] + butanoyl-ACP [mitochondrion]
   Genes: ETR1

48. B-ketoacyl-ACP synthase (3-oxo-hexanoyl-ACP), EC 2.3.1.41
   carboxyacetyl-ACP + H+ + butanoyl-ACP → carbon dioxide + ACP1 + 3-oxo-hexanoyl-ACP  (mitochondrion)
   Genes: Q6CU23_KLULA and Q6CS95_KLULA

49. malonyl-CoA-ACP transacylase, EC 2.3.1.39
   malonyl-CoA + ACP1 → carboxyacetyl-ACP + coenzyme A  (mitochondrion)
   Genes: Q6CS95_KLULA and Q6CRR4_KLULA

50. B-ketoacyl-ACP synthase (acetoacetyl-ACP), EC 2.3.1.41
   acetyl-ACP + carboxyacetyl-ACP + H+ → carbon dioxide + ACP1 + acetoacetyl-ACP  (mitochondrion)
   Genes: Q6CU23_KLULA and Q6CS95_KLULA

51. 3-oxoacyl-ACP reductase (3-hydroxybutanoyl-ACP), EC 1.1.1.100
   H+ + NADPH + acetoacetyl-ACP → NADP(+) + 3-hydroxybutanoyl-ACP  (mitochondrion)
   Genes: Q6CTH4_KLULA

52. B-ketoacyl-ACP synthase (3-oxo-octanoyl-ACP), EC 2.3.1.41
   carboxyacetyl-ACP + H+ + hexanoyl-ACP → carbon dioxide + ACP1 + 3-oxo-octanoyl-ACP  (mitochondrion)
   Genes: Q6CU23_KLULA and Q6CS95_KLULA

53. 3-oxoacyl-ACP reductase (3-hydroxyoctanoyl-ACP), EC 1.1.1.100
   H+ + NADPH + 3-oxo-octanoyl-ACP → NADP(+) + 3-hydroxyoctanoyl-ACP  (mitochondrion)
   Genes: Q6CTH4_KLULA

54. malonyl-CoA-ACP transacylase (reversible), EC 2.3.1.39
   carboxyacetyl-ACP + coenzyme A → malonyl-CoA + ACP1  (mitochondrion)
   Genes: Q6CS95_KLULA and Q6CRR4_KLULA

55. 3-oxoacyl-ACP reductase (3-hydroxyhexanoyl-ACP), EC 1.1.1.100
   H+ + NADPH + 3-oxo-hexanoyl-ACP → NADP(+) + 3-hydroxyhexanoyl-ACP  (mitochondrion)
   Genes: Q6CTH4_KLULA

56. enoyl-ACP reductase (hexanoyl-ACP) (No1)
   H+ [mitochondrion] + NADPH [mitochondrion] + trans-hex-2-enoyl-ACP [mitochondrion] + 0.0064599 prot_Q6CIR6 [cytoplasm] → NADP(+) [mitochondrion] + hexanoyl-ACP [mitochondrion]
   Genes: ETR1

57. enoyl-ACP reductase (octanoyl-ACP) (No1)
   H+ [mitochondrion] + NADPH [mitochondrion] + trans-oct-2-enoyl-ACP [mitochondrion] + 0.0064599 prot_Q6CIR6 [cytoplasm] → NADP(+) [mitochondrion] + octanoyl-ACP [mitochondrion]
   Genes: ETR1

58. acetyl-CoA C-acetyltransferase, EC 2.3.1.9
   2 acetyl-CoA → acetoacetyl-CoA + coenzyme A  (cytoplasm)
   Genes: Q6CR40_KLULA

59. acetyl-CoA C-acetyltransferase (reversible), EC 2.3.1.9
   acetoacetyl-CoA + coenzyme A → 2 acetyl-CoA  (cytoplasm)
   Genes: Q6CR40_KLULA

60. acetyl-CoA carboxylase, reaction, EC 6.3.4.14
   acetyl-CoA + ATP + bicarbonate → ADP + H+ + malonyl-CoA + phosphate  (cytoplasm)
   Genes: Q6CL80_KLULA and Q6CL34_KLULA

61. fatty-acyl-CoA synthase (n-C16:0CoA) (No1)
   acetyl-CoA + 21 H+ + 7 malonyl-CoA + 14 NADPH + 2.3148e-06 prot_Q6CT25 + 2.3148e-06 prot_Q6CWN6 → 7 carbon dioxide + 7 coenzyme A + 7 H2O + 14 NADP(+) + palmitoyl-CoA  (cytoplasm)
   Genes: Q6CWN6_KLULA and Q6CT25_KLULA

62. fatty-acyl-CoA synthase (n-C18:0CoA) (No1)
   acetyl-CoA + 24 H+ + 8 malonyl-CoA + 16 NADPH + 2.3148e-06 prot_Q6CT25 + 2.3148e-06 prot_Q6CWN6 → 8 carbon dioxide + 8 coenzyme A + 8 H2O + 16 NADP(+) + stearoyl-CoA  (cytoplasm)
   Genes: Q6CWN6_KLULA and Q6CT25_KLULA

63. acetyl-CoA C-acetyltransferase, EC 2.3.1.9
   2 acetyl-CoA → acetoacetyl-CoA + coenzyme A  (mitochondrion)
   Genes: Q6CR40_KLULA

64. acetyl-CoA C-acetyltransferase (reversible), EC 2.3.1.9
   acetoacetyl-CoA + coenzyme A → 2 acetyl-CoA  (mitochondrion)
   Genes: Q6CR40_KLULA

65. acetyl-Coa carboxylase, EC 6.3.4.14, 6.4.1.2
   acetyl-CoA + ATP + bicarbonate → ADP + H+ + malonyl-CoA + phosphate  (mitochondrion)
   Genes: Q6CL34_KLULA

66. trans-2-enoyl-CoA reductase (n-C14:0CoA), EC 1.3.1.93
   H+ + NADPH + trans-tetradec-2-enoyl-CoA → myristoyl-CoA + NADP(+)  (endoplasmic reticulum membrane)
   Genes: Q6CUJ7_KLULA

67. fatty-acid--CoA ligase (tetradecanoate), ER membrane (reversible), EC 6.2.1.3
   myristoyl-CoA + AMP + diphosphate → coenzyme A + ATP + myristate  (endoplasmic reticulum membrane)
   Genes: Q6CVD2_KLULA

68. fatty-acid--CoA ligase (tetradecanoate), ER membrane, EC 6.2.1.3
   coenzyme A + ATP + myristate → myristoyl-CoA + AMP + diphosphate  (endoplasmic reticulum membrane)
   Genes: Q6CVD2_KLULA

69. trans-2-enoyl-CoA reductase (n-C16:0CoA), EC 1.3.1.93
   H+ + NADPH + trans-hexadec-2-enoyl-CoA → palmitoyl-CoA + NADP(+)  (endoplasmic reticulum membrane)
   Genes: Q6CUJ7_KLULA

70. fatty-acid--CoA ligase (hexadecanoate), ER membrane (reversible), EC 6.2.1.3
   palmitoyl-CoA + AMP + diphosphate → coenzyme A + ATP + palmitate  (endoplasmic reticulum membrane)
   Genes: Q6CVD2_KLULA

71. fatty-acid--CoA ligase (hexadecanoate), ER membrane, EC 6.2.1.3
   coenzyme A + ATP + palmitate → palmitoyl-CoA + AMP + diphosphate  (endoplasmic reticulum membrane)
   Genes: Q6CVD2_KLULA

72. elongase II (3-oxooctadecanoyl-CoA) (No1)
   malonyl-CoA [endoplasmic reticulum membrane] + H+ [endoplasmic reticulum membrane] + palmitoyl-CoA [endoplasmic reticulum membrane] + 3.8052e-05 prot_Q6CUN5 [cytoplasm] → carbon dioxide [endoplasmic reticulum membrane] + coenzyme A [endoplasmic reticulum membrane] + 3-oxooctadecanoyl-CoA [endoplasmic reticulum membrane]
   Genes: KLLA0_C03542g

73. palmitoyl-CoA desaturase (n-C16:0CoA -> n-C16:1CoA), ER membrane (No1)
   H+ [endoplasmic reticulum membrane] + palmitoyl-CoA [endoplasmic reticulum membrane] + oxygen [endoplasmic reticulum membrane] + NADH [endoplasmic reticulum membrane] + 0.00055556 prot_Q6CUE2 [cytoplasm] → 2 H2O [endoplasmic reticulum membrane] + palmitoleoyl-CoA(4-) [endoplasmic reticulum membrane] + NAD [endoplasmic reticulum membrane]
   Genes: Q6CUE2_KLULA

74. fatty-acid--CoA ligase (hexadecenoate), ER membrane (reversible), EC 6.2.1.3
   palmitoleoyl-CoA(4-) + AMP + diphosphate → coenzyme A + ATP + palmitoleate  (endoplasmic reticulum membrane)
   Genes: Q6CVD2_KLULA

75. fatty-acid--CoA ligase (hexadecenoate), ER membrane, EC 6.2.1.3
   coenzyme A + ATP + palmitoleate → palmitoleoyl-CoA(4-) + AMP + diphosphate  (endoplasmic reticulum membrane)
   Genes: Q6CVD2_KLULA

76. trans-2-enoyl-CoA reductase (n-C18:0CoA), EC 1.3.1.93
   H+ + NADPH + trans-octadec-2-enoyl-CoA → stearoyl-CoA + NADP(+)  (endoplasmic reticulum membrane)
   Genes: Q6CUJ7_KLULA

77. fatty-acid--CoA ligase (octadecanoate), ER membrane (reversible), EC 6.2.1.3
   stearoyl-CoA + AMP + diphosphate → coenzyme A + ATP + stearate  (endoplasmic reticulum membrane)
   Genes: Q6CVD2_KLULA

78. fatty-acid--CoA ligase (octadecanoate), ER membrane, EC 6.2.1.3
   coenzyme A + ATP + stearate → stearoyl-CoA + AMP + diphosphate  (endoplasmic reticulum membrane)
   Genes: Q6CVD2_KLULA

79. elongase II or III (3-oxoicosanoyl-CoA) (arm)
   malonyl-CoA + H+ + stearoyl-CoA → pmet_r_2157  (endoplasmic reticulum membrane)
   Genes: KLLA0_C03542g or Q6CW13_KLULA

80. elongase II or III (3-oxoicosanoyl-CoA) (No1)
   3.8052e-05 prot_Q6CUN5 [cytoplasm] + pmet_r_2157 [endoplasmic reticulum membrane] → carbon dioxide [endoplasmic reticulum membrane] + coenzyme A [endoplasmic reticulum membrane] + 3-oxoicosanoyl-CoA [endoplasmic reticulum membrane]
   Genes: KLLA0_C03542g

81. elongase II or III (3-oxoicosanoyl-CoA) (No2)
   pmet_r_2157 [endoplasmic reticulum membrane] + 3.8052e-05 prot_Q6CW13 [cytoplasm] → carbon dioxide [endoplasmic reticulum membrane] + coenzyme A [endoplasmic reticulum membrane] + 3-oxoicosanoyl-CoA [endoplasmic reticulum membrane]
   Genes: Q6CW13_KLULA

82. stearoyl-CoA desaturase (n-C18:0CoA -> n-C18:1CoA), ER membrane (No1)
   H+ [endoplasmic reticulum membrane] + stearoyl-CoA [endoplasmic reticulum membrane] + oxygen [endoplasmic reticulum membrane] + NADH [endoplasmic reticulum membrane] + 0.00079365 prot_Q6CUE2 [cytoplasm] → 2 H2O [endoplasmic reticulum membrane] + NAD [endoplasmic reticulum membrane] + oleoyl-CoA [endoplasmic reticulum membrane]
   Genes: Q6CUE2_KLULA

83. fatty-acid--CoA ligase (octadecenoate), ER membrane (reversible), EC 6.2.1.3
   oleoyl-CoA + AMP + diphosphate → coenzyme A + ATP + oleate  (endoplasmic reticulum membrane)
   Genes: Q6CVD2_KLULA

84. fatty-acid--CoA ligase (octadecenoate), ER membrane, EC 6.2.1.3
   coenzyme A + ATP + oleate → oleoyl-CoA + AMP + diphosphate  (endoplasmic reticulum membrane)
   Genes: Q6CVD2_KLULA

85. trans-2-enoyl-CoA reductase (n-C20:0CoA), EC 1.3.1.93
   H+ + NADPH + trans-icos-2-enoyl-CoA → icosanoyl-CoA + NADP(+)  (endoplasmic reticulum membrane)
   Genes: Q6CUJ7_KLULA

86. elongase II or III (3-oxodocosanoyl-CoA) (arm)
   malonyl-CoA + H+ + icosanoyl-CoA → pmet_r_2158  (endoplasmic reticulum membrane)
   Genes: KLLA0_C03542g or Q6CW13_KLULA

87. elongase II or III (3-oxodocosanoyl-CoA) (No1)
   3.8052e-05 prot_Q6CUN5 [cytoplasm] + pmet_r_2158 [endoplasmic reticulum membrane] → carbon dioxide [endoplasmic reticulum membrane] + coenzyme A [endoplasmic reticulum membrane] + 3-oxodocosanoyl-CoA [endoplasmic reticulum membrane]
   Genes: KLLA0_C03542g

88. elongase II or III (3-oxodocosanoyl-CoA) (No2)
   3.8052e-05 prot_Q6CW13 [cytoplasm] + pmet_r_2158 [endoplasmic reticulum membrane] → carbon dioxide [endoplasmic reticulum membrane] + coenzyme A [endoplasmic reticulum membrane] + 3-oxodocosanoyl-CoA [endoplasmic reticulum membrane]
   Genes: Q6CW13_KLULA

89. trans-2-enoyl-CoA reductase (n-C22:0CoA), EC 1.3.1.93
   H+ + NADPH + trans-docos-2-enoyl-CoA → docosanoyl-CoA + NADP(+)  (endoplasmic reticulum membrane)
   Genes: Q6CUJ7_KLULA

90. elongase II or III (3-oxotetracosanoyl-CoA) (arm)
   malonyl-CoA + H+ + docosanoyl-CoA → pmet_r_2159  (endoplasmic reticulum membrane)
   Genes: KLLA0_C03542g or Q6CW13_KLULA

91. elongase II or III (3-oxotetracosanoyl-CoA) (No1)
   3.8052e-05 prot_Q6CUN5 [cytoplasm] + pmet_r_2159 [endoplasmic reticulum membrane] → carbon dioxide [endoplasmic reticulum membrane] + coenzyme A [endoplasmic reticulum membrane] + 3-oxotetracosanoyl-CoA [endoplasmic reticulum membrane]
   Genes: KLLA0_C03542g

92. elongase II or III (3-oxotetracosanoyl-CoA) (No2)
   3.8052e-05 prot_Q6CW13 [cytoplasm] + pmet_r_2159 [endoplasmic reticulum membrane] → carbon dioxide [endoplasmic reticulum membrane] + coenzyme A [endoplasmic reticulum membrane] + 3-oxotetracosanoyl-CoA [endoplasmic reticulum membrane]
   Genes: Q6CW13_KLULA

93. trans-2-enoyl-CoA reductase (n-C24:0CoA), EC 1.3.1.93
   H+ + NADPH + trans-tetracos-2-enoyl-CoA → tetracosanoyl-CoA + NADP(+)  (endoplasmic reticulum membrane)
   Genes: Q6CUJ7_KLULA

94. elongase III (3-oxohexacosanoyl-CoA) (No1)
   malonyl-CoA [endoplasmic reticulum membrane] + H+ [endoplasmic reticulum membrane] + tetracosanoyl-CoA [endoplasmic reticulum membrane] + 3.8052e-05 prot_Q6CW13 [cytoplasm] → carbon dioxide [endoplasmic reticulum membrane] + coenzyme A [endoplasmic reticulum membrane] + 3-oxohexacosanoyl-CoA [endoplasmic reticulum membrane]
   Genes: Q6CW13_KLULA

95. trans-2-enoyl-CoA reductase (n-C26:0CoA), EC 1.3.1.93
   H+ + NADPH + trans-hexacos-2-enoyl-CoA → NADP(+) + hexacosanoyl-CoA  (endoplasmic reticulum membrane)
   Genes: Q6CUJ7_KLULA

96. fatty-acid--CoA ligase (dodecanoate), ER membrane, EC 6.2.1.3
   coenzyme A + ATP + laurate → lauroyl-CoA + AMP + diphosphate  (endoplasmic reticulum membrane)
   Genes: Q6CVD2_KLULA

97. fatty-acid--CoA ligase (dodecanoate), ER membrane (reversible), EC 6.2.1.3
   lauroyl-CoA + AMP + diphosphate → coenzyme A + ATP + laurate  (endoplasmic reticulum membrane)
   Genes: Q6CVD2_KLULA

98. fatty-acid--CoA ligase (dodecanoate), lipid particle, EC 6.2.1.3
   coenzyme A + ATP + laurate → diphosphate + AMP + lauroyl-CoA  (lipid particle)
   Genes: Q6CVD2_KLULA

99. fatty-acid--CoA ligase (dodecanoate), lipid particle (reversible), EC 6.2.1.3
   diphosphate + AMP + lauroyl-CoA → coenzyme A + ATP + laurate  (lipid particle)
   Genes: Q6CVD2_KLULA

100. fatty-acid--CoA ligase (tetradecanoate), lipid particle, EC 6.2.1.3
   coenzyme A + ATP + myristate → diphosphate + AMP + myristoyl-CoA  (lipid particle)
   Genes: Q6CVD2_KLULA

101. fatty-acid--CoA ligase (tetradecanoate), lipid particle (reversible), EC 6.2.1.3
   diphosphate + AMP + myristoyl-CoA → coenzyme A + ATP + myristate  (lipid particle)
   Genes: Q6CVD2_KLULA

102. fatty-acid--CoA ligase (hexadecanoate), lipid particle, EC 6.2.1.3
   coenzyme A + ATP + palmitate → diphosphate + AMP + palmitoyl-CoA  (lipid particle)
   Genes: Q6CVD2_KLULA

103. fatty-acid--CoA ligase (hexadecanoate), lipid particle (reversible), EC 6.2.1.3
   diphosphate + AMP + palmitoyl-CoA → coenzyme A + ATP + palmitate  (lipid particle)
   Genes: Q6CVD2_KLULA

104. fatty-acid--CoA ligase (hexadecenoate), lipid particle, EC 6.2.1.3
   coenzyme A + ATP + palmitoleate → diphosphate + AMP + palmitoleoyl-CoA(4-)  (lipid particle)
   Genes: Q6CVD2_KLULA

105. fatty-acid--CoA ligase (hexadecenoate), lipid particle (reversible), EC 6.2.1.3
   diphosphate + AMP + palmitoleoyl-CoA(4-) → coenzyme A + ATP + palmitoleate  (lipid particle)
   Genes: Q6CVD2_KLULA

106. fatty-acid--CoA ligase (octadecanoate), lipid particle, EC 6.2.1.3
   coenzyme A + ATP + stearate → diphosphate + AMP + stearoyl-CoA  (lipid particle)
   Genes: Q6CVD2_KLULA

107. fatty-acid--CoA ligase (octadecanoate), lipid particle (reversible), EC 6.2.1.3
   diphosphate + AMP + stearoyl-CoA → coenzyme A + ATP + stearate  (lipid particle)
   Genes: Q6CVD2_KLULA

108. fatty-acid--CoA ligase (octadecenoate), lipid particle, EC 6.2.1.3
   coenzyme A + ATP + oleate → diphosphate + AMP + oleoyl-CoA  (lipid particle)
   Genes: Q6CVD2_KLULA

109. fatty-acid--CoA ligase (octadecenoate), lipid particle (reversible), EC 6.2.1.3
   diphosphate + AMP + oleoyl-CoA → coenzyme A + ATP + oleate  (lipid particle)
   Genes: Q6CVD2_KLULA

110. fatty-acid--CoA ligase (hexadecenoate), peroxisome, EC 6.2.1.3
   ATP + coenzyme A + palmitoleate → AMP + diphosphate + palmitoleoyl-CoA(4-)  (peroxisome)
   Genes: Q6CVJ4_KLULA

111. fatty-acid--CoA ligase (hexadecenoate), peroxisome (reversible), EC 6.2.1.3
   AMP + diphosphate + palmitoleoyl-CoA(4-) → ATP + coenzyme A + palmitoleate  (peroxisome)
   Genes: Q6CVJ4_KLULA

112. acyl-CoA oxidase (palmitoleoyl-CoA) (No1)
   oxygen [peroxisome] + palmitoleoyl-CoA(4-) [peroxisome] + 3.2337e-05 prot_Q6CKK7 [cytoplasm] → hydrogen peroxide [peroxisome] + trans-2,cis-9-hexadecadienoyl-CoA [peroxisome]
   Genes: ACOX_KLULA

113. fatty-acid--CoA ligase (octadecenoate), peroxisome, EC 6.2.1.3
   ATP + coenzyme A + oleate → AMP + diphosphate + oleoyl-CoA  (peroxisome)
   Genes: Q6CVJ4_KLULA

114. fatty-acid--CoA ligase (octadecenoate), peroxisome (reversible), EC 6.2.1.3
   AMP + diphosphate + oleoyl-CoA → ATP + coenzyme A + oleate  (peroxisome)
   Genes: Q6CVJ4_KLULA

115. acyl-CoA oxidase (oleoyl-CoA) (No1)
   oleoyl-CoA [peroxisome] + oxygen [peroxisome] + 3.2337e-05 prot_Q6CKK7 [cytoplasm] → hydrogen peroxide [peroxisome] + trans-2,cis-9-octadecadienoyl-CoA [peroxisome]
   Genes: ACOX_KLULA

116. fatty-acid--CoA ligase (arachidate), cell envelope, EC 6.2.1.3
   ATP + coenzyme A + arachidate → AMP + diphosphate + icosanoyl-CoA  (cell envelope)
   Genes: Q6CVD2_KLULA

117. fatty-acid--CoA ligase (arachidate), cell envelope (reversible), EC 6.2.1.3
   AMP + diphosphate + icosanoyl-CoA → ATP + coenzyme A + arachidate  (cell envelope)
   Genes: Q6CVD2_KLULA

118. fatty-acid--CoA ligase (behenate), cell envelope, EC 6.2.1.3
   ATP + coenzyme A + behenate → AMP + diphosphate + docosanoyl-CoA  (cell envelope)
   Genes: Q6CVD2_KLULA

119. fatty-acid--CoA ligase (behenate), cell envelope (reversible), EC 6.2.1.3
   AMP + diphosphate + docosanoyl-CoA → ATP + coenzyme A + behenate  (cell envelope)
   Genes: Q6CVD2_KLULA

120. fatty-acid--CoA ligase (lignoceric acid), cell envelope, EC 6.2.1.3
   ATP + coenzyme A + lignoceric acid → AMP + diphosphate + tetracosanoyl-CoA  (cell envelope)
   Genes: Q6CVD2_KLULA

121. fatty-acid--CoA ligase (lignoceric acid), cell envelope (reversible), EC 6.2.1.3
   AMP + diphosphate + tetracosanoyl-CoA → ATP + coenzyme A + lignoceric acid  (cell envelope)
   Genes: Q6CVD2_KLULA

122. fatty-acid--CoA ligase (cerotic acid), cell envelope, EC 6.2.1.3
   ATP + coenzyme A + cerotic acid → AMP + diphosphate + hexacosanoyl-CoA  (cell envelope)
   Genes: Q6CVD2_KLULA

123. fatty-acid--CoA ligase (cerotic acid), cell envelope (reversible), EC 6.2.1.3
   AMP + diphosphate + hexacosanoyl-CoA → ATP + coenzyme A + cerotic acid  (cell envelope)
   Genes: Q6CVD2_KLULA

124. B-hydroxyacyl-CoA dehydratase (trans-tetradec-2-enoyl-CoA) (No1)
   (S)-3-hydroxytetradecanoyl-CoA [endoplasmic reticulum membrane] + 1.382e-10 prot_Q6CK24 [cytoplasm] → H2O [endoplasmic reticulum membrane] + trans-tetradec-2-enoyl-CoA [endoplasmic reticulum membrane]
   Genes: Q6CK24_KLULA

125. B-hydroxyacyl-CoA dehydratase (trans-tetradec-2-enoyl-CoA) (reversible) (No1)
   H2O [endoplasmic reticulum membrane] + trans-tetradec-2-enoyl-CoA [endoplasmic reticulum membrane] + 1.382e-10 prot_Q6CK24 [cytoplasm] → (S)-3-hydroxytetradecanoyl-CoA [endoplasmic reticulum membrane]
   Genes: Q6CK24_KLULA

126. B-hydroxyacyl-CoA dehydratase (trans-hexadec-2-enoyl-CoA) (No1)
   (S)-3-hydroxypalmitoyl-CoA [endoplasmic reticulum membrane] + 1.382e-10 prot_Q6CK24 [cytoplasm] → H2O [endoplasmic reticulum membrane] + trans-hexadec-2-enoyl-CoA [endoplasmic reticulum membrane]
   Genes: Q6CK24_KLULA

127. B-hydroxyacyl-CoA dehydratase (trans-hexadec-2-enoyl-CoA) (reversible) (No1)
   H2O [endoplasmic reticulum membrane] + trans-hexadec-2-enoyl-CoA [endoplasmic reticulum membrane] + 1.382e-10 prot_Q6CK24 [cytoplasm] → (S)-3-hydroxypalmitoyl-CoA [endoplasmic reticulum membrane]
   Genes: Q6CK24_KLULA

128. B-hydroxyacyl-CoA dehydratase (trans-octadec-2-enoyl-CoA) (No1)
   3-hydroxyoctadecanoyl-CoA [endoplasmic reticulum membrane] + 1.382e-10 prot_Q6CK24 [cytoplasm] → H2O [endoplasmic reticulum membrane] + trans-octadec-2-enoyl-CoA [endoplasmic reticulum membrane]
   Genes: Q6CK24_KLULA

129. B-hydroxyacyl-CoA dehydratase (trans-octadec-2-enoyl-CoA) (reversible) (No1)
   H2O [endoplasmic reticulum membrane] + trans-octadec-2-enoyl-CoA [endoplasmic reticulum membrane] + 1.382e-10 prot_Q6CK24 [cytoplasm] → 3-hydroxyoctadecanoyl-CoA [endoplasmic reticulum membrane]
   Genes: Q6CK24_KLULA

130. B-hydroxyacyl-CoA dehydratase (trans-icos-2-enoyl-CoA) (No1)
   3-hydroxyicosanoyl-CoA [endoplasmic reticulum membrane] + 1.382e-10 prot_Q6CK24 [cytoplasm] → H2O [endoplasmic reticulum membrane] + trans-icos-2-enoyl-CoA [endoplasmic reticulum membrane]
   Genes: Q6CK24_KLULA

131. B-hydroxyacyl-CoA dehydratase (trans-icos-2-enoyl-CoA) (reversible) (No1)
   H2O [endoplasmic reticulum membrane] + trans-icos-2-enoyl-CoA [endoplasmic reticulum membrane] + 1.382e-10 prot_Q6CK24 [cytoplasm] → 3-hydroxyicosanoyl-CoA [endoplasmic reticulum membrane]
   Genes: Q6CK24_KLULA

132. B-hydroxyacyl-CoA dehydratase (trans-docos-2-enoyl-CoA) (No1)
   3-hydroxydocosanoyl-CoA [endoplasmic reticulum membrane] + 1.382e-10 prot_Q6CK24 [cytoplasm] → H2O [endoplasmic reticulum membrane] + trans-docos-2-enoyl-CoA [endoplasmic reticulum membrane]
   Genes: Q6CK24_KLULA

133. B-hydroxyacyl-CoA dehydratase (trans-docos-2-enoyl-CoA) (reversible) (No1)
   H2O [endoplasmic reticulum membrane] + trans-docos-2-enoyl-CoA [endoplasmic reticulum membrane] + 1.382e-10 prot_Q6CK24 [cytoplasm] → 3-hydroxydocosanoyl-CoA [endoplasmic reticulum membrane]
   Genes: Q6CK24_KLULA

134. B-hydroxyacyl-CoA dehydratase (trans-tetracos-2-enoyl-CoA) (No1)
   3-hydroxytetracosanoyl-CoA [endoplasmic reticulum membrane] + 1.382e-10 prot_Q6CK24 [cytoplasm] → H2O [endoplasmic reticulum membrane] + trans-tetracos-2-enoyl-CoA [endoplasmic reticulum membrane]
   Genes: Q6CK24_KLULA

135. B-hydroxyacyl-CoA dehydratase (trans-tetracos-2-enoyl-CoA) (reversible) (No1)
   H2O [endoplasmic reticulum membrane] + trans-tetracos-2-enoyl-CoA [endoplasmic reticulum membrane] + 1.382e-10 prot_Q6CK24 [cytoplasm] → 3-hydroxytetracosanoyl-CoA [endoplasmic reticulum membrane]
   Genes: Q6CK24_KLULA

136. B-hydroxyacyl-CoA dehydratase (trans-hexacos-2-enoyl-CoA) (No1)
   (S)-3-hydroxyhexacosanoyl-CoA [endoplasmic reticulum membrane] + 1.382e-10 prot_Q6CK24 [cytoplasm] → H2O [endoplasmic reticulum membrane] + trans-hexacos-2-enoyl-CoA [endoplasmic reticulum membrane]
   Genes: Q6CK24_KLULA

137. B-hydroxyacyl-CoA dehydratase (trans-hexacos-2-enoyl-CoA) (reversible) (No1)
   H2O [endoplasmic reticulum membrane] + trans-hexacos-2-enoyl-CoA [endoplasmic reticulum membrane] + 1.382e-10 prot_Q6CK24 [cytoplasm] → (S)-3-hydroxyhexacosanoyl-CoA [endoplasmic reticulum membrane]
   Genes: Q6CK24_KLULA

Subsystem: Fatty acid metabolism